PMM1: predicted functional interactions
Reactome functional interaction network. Organism: Homo sapiens.

- PMM1 has a predicted functional interaction (classifier score) with PMM2 (0.93).